B9D1: predicted functional interactions
Reactome functional interaction network. Organism: Homo sapiens.

- B9D1 has a predicted functional interaction (classifier score) with TMEM17 (0.91), TMEM231 (0.95).